Iron-sulfur cluster biosynthesis in Methanobacterium formicicum DSM 3637

Class: Cofactor biosynthesis. Proteins placed by automatic annotation (unreviewed entries).

Member: cysteine desulfurase (EC 2.8.1.7). Genes: iscS (A994_10649, K2QAT3), iscS (A994_10639, K2R9Q3)
  (sulfur carrier)-H + L-cysteine = (sulfur carrier)-SH + L-alanine [RHEA:43892]
